MapMan bin: Cell division > DNA replication > organelle machinery > DNA recombination > Holliday junction resolvase (MOC1)
Species: Spirodela polyrhiza
Database: MapMan bin assignment (MapMan store resource 545)
Identifier: 13.1.6.7.3
Parent bin: Cell division > DNA replication > organelle machinery > DNA recombination

Genes assigned to this bin (1):
- spipo22g0018700
